One subsystem of AGORA2 Enterococcus faecium ERR2221332, a genome-scale metabolic model of Enterococcus faecium ERR2221332, version 2.01: 22 reactions and 17 genes.

1. Carbamoyl-Phosphate Synthase (Glutamine-Hydrolysing), EC 6.3.5.5
   2 ATP + L-glutamine + H2O + Bicarbonate -> 2 ADP + Carbamoyl phosphate + L-glutamate + 2 H+ + phosphate  (cytosol)
   Genes: ERR2221332.contigs.RAST.CDS.2191 and ERR2221332.contigs.RAST.CDS.2192

2. aspartate carbamoyltransferase, EC 2.1.3.2
   L-aspartate + Carbamoyl phosphate -> N-Carbamoyl-L-aspartate + H+ + phosphate  (cytosol)
   Genes: ERR2221332.contigs.RAST.CDS.2189

3. Dihydroorotase, EC 3.5.2.3
   (S)-dihydroorotate + H2O <-> N-Carbamoyl-L-aspartate + H+  (cytosol)
   Genes: ERR2221332.contigs.RAST.CDS.2190

4. CTP Synthase (Glutamine), EC 6.3.4.2
   ATP + L-glutamine + H2O + UTP -> ADP + CTP + L-glutamate + 2 H+ + phosphate  (cytosol)
   Genes: ERR2221332.contigs.RAST.CDS.1818

5. dihydoorotic acid dehydrogenase (quinone8), EC 1.3.5.2
   (S)-dihydroorotate + Ubiquinone-8 -> Orotate + Ubiquinol-8  (cytosol)
   Genes: (ERR2221332.contigs.RAST.CDS.2194 or ERR2221332.contigs.RAST.CDS.2268) and ERR2221332.contigs.RAST.CDS.2193

6. Orotidine-5-phosphate pyrophosphate phosphoribosyltransferase, EC 2.4.2.10
   Orotate + 5-Phospho-alpha-D-ribose 1-diphosphate -> Orotidine 5-phosphate + Diphosphate  (cytosol)
   Genes: ERR2221332.contigs.RAST.CDS.2195

7. dihydroorotic acid (menaquinone-8), EC 1.3.5.2
   (S)-dihydroorotate + Menaquinone 8 -> Menaquinol 8 + Orotate  (cytosol)
   Genes: (ERR2221332.contigs.RAST.CDS.2194 or ERR2221332.contigs.RAST.CDS.2268) and ERR2221332.contigs.RAST.CDS.2193

8. Uridine Kinase (ATP:Uridine), EC 2.7.1.213, 2.7.1.48
   ATP + Uridine -> ADP + H+ + UMP  (cytosol)
   Genes: ERR2221332.contigs.RAST.CDS.2518

9. cytidine kinase (dCTP:Cytidine), EC 2.7.1.48
   Cytidine + dCTP -> CMP + dCDP + H+  (cytosol)
   Genes: ERR2221332.contigs.RAST.CDS.2518

10. cytidine kinase (dUTP:Cytidine), EC 2.7.1.48
   Cytidine + dUTP -> CMP + dUDP + H+  (cytosol)
   Genes: ERR2221332.contigs.RAST.CDS.2518

11. cytidine kinase (dATP:Cytidine), EC 2.7.1.48
   Cytidine + dATP -> CMP + dADP + H+  (cytosol)
   Genes: ERR2221332.contigs.RAST.CDS.2518

12. cytidine kinase (dGTP:Cytidine), EC 2.7.1.48
   Cytidine + dGTP -> CMP + dGDP + H+  (cytosol)
   Genes: ERR2221332.contigs.RAST.CDS.2518

13. cytidine kinase (dTTP:Cytidine), EC 2.7.1.48
   Cytidine + dTTP -> CMP + dTDP + H+  (cytosol)
   Genes: ERR2221332.contigs.RAST.CDS.2518

14. uridine kinase (GTP:Uridine), EC 2.7.1.48
   GTP + Uridine -> GDP + H+ + UMP  (cytosol)
   Genes: ERR2221332.contigs.RAST.CDS.2518

15. uridine kinase (ITP:Uridine), EC 2.7.1.48
   ITP(3-) + Uridine -> H+ + IDP(3-) + UMP  (cytosol)
   Genes: ERR2221332.contigs.RAST.CDS.2518

16. uridine kinase (UTP:Uridine), EC 2.7.1.48
   Uridine + UTP -> H+ + UDP + UMP  (cytosol)
   Genes: ERR2221332.contigs.RAST.CDS.2518

17. uridine kinase (dCTP:Uridine), EC 2.7.1.48
   dCTP + Uridine -> dCDP + H+ + UMP  (cytosol)
   Genes: ERR2221332.contigs.RAST.CDS.2518

18. uridine kinase (dUTP:Uridine), EC 2.7.1.48
   dUTP + Uridine -> dUDP + H+ + UMP  (cytosol)
   Genes: ERR2221332.contigs.RAST.CDS.2518

19. uridine kinase (dATP:Uridine), EC 2.7.1.48
   dATP + Uridine -> dADP + H+ + UMP  (cytosol)
   Genes: ERR2221332.contigs.RAST.CDS.2518

20. uridine kinase (dGTP:Uridine), EC 2.7.1.48
   dGTP + Uridine -> dGDP + H+ + UMP  (cytosol)
   Genes: ERR2221332.contigs.RAST.CDS.2518

21. uridine kinase (dTTP:Uridine), EC 2.7.1.48
   dTTP + Uridine -> dTDP + H+ + UMP  (cytosol)
   Genes: ERR2221332.contigs.RAST.CDS.2518

22. yUMP synthetase, EC 4.2.1.70
   alpha-D-Ribose 5-phosphate + uracil <-> H2O + Pseudouridine 5-phosphate  (cytosol)
   Genes: (ERR2221332.contigs.RAST.CDS.656 and (ERR2221332.contigs.RAST.CDS.2413 or ERR2221332.contigs.RAST.CDS.938)) or (unknown gene and ERR2221332.contigs.RAST.CDS.1454 and unknown genes and (ERR2221332.contigs.RAST.CDS.742 or ERR2221332.contigs.RAST.CDS.2520) and ERR2221332.contigs.RAST.CDS.2186)

Subsystem: Pyrimidine synthesis